MapMan bin: Phytohormone action > abscisic acid > perception and signalling > signal transducer (AIP2)
Species: Selaginella moellendorffii
Database: MapMan bin assignment (PLAZA 5.0)
Identifier: 11.1.2.2
Parent bin: Phytohormone action > abscisic acid > perception and signalling

Genes assigned to this bin (1):
- SMO011G0034
